AMP biosynthesis via de novo pathway in Liquorilactobacillus uvarum DSM 19971

Class: Purine metabolism. Proteins placed by automatic annotation (unreviewed entries).

Sub-pathway: AMP from IMP
Step 1 of 2: adenylosuccinate synthase (EC 6.3.4.4). Genes: purA (FD20_GL001951, A0A0R1Q0T9)
  IMP + L-aspartate + GTP = N(6)-(1,2-dicarboxyethyl)-AMP + GDP + phosphate + 2 H(+) [RHEA:15753]
Step 2 of 2: adenylosuccinate lyase (EC 4.3.2.2). Genes: FD20_GL001083 (A0A0R1PW10)
  (2S)-2-[5-amino-1-(5-phospho-beta-D-ribosyl)imidazole-4-carboxamido]succinate = 5-amino-1-(5-phospho-beta-D-ribosyl)imidazole-4-carboxamide + fumarate [RHEA:23920]
  N(6)-(1,2-dicarboxyethyl)-AMP = fumarate + AMP [RHEA:16853]
